Organism: Fusobacterium nucleatum sub nucleatum ATCC 25586, genome GCF_003019295.1 (Fusobacteriota); 2 of 10 orthologous groups of one pathway present.

- MetC, Cystathionine gamma-synthase (COG0626; EC 2.5.1.48): C7Y58_RS01225 (WP_011015808.1, 396 aa), C7Y58_RS01230 (WP_059222989.1, 400 aa), C7Y58_RS10100 (WP_011017138.1, 395 aa)
- MetK, S-adenosylmethionine synthetase (COG0192; EC 2.5.1.6): C7Y58_RS04835 (WP_011016332.1, 383 aa)
Not found in this genome: ThrA (COG0460), MetA (COG1897), MET2 (COG2021), MET17 (COG2873), MetE (COG0620), MetH1 (COG0646), MetH2 (COG1410), MetK2 (COG1812)

Pathway or system: Methionine biosynthesis.
